Teichoic acid biosynthesis in Bhargavaea cecembensis DSE10

Class: Cell wall biogenesis. Proteins placed by automatic annotation (unreviewed entries).

Member: N-acetylglucosaminyldiphosphoundecaprenol N-acetyl-beta-D-mannosaminyltransferase (EC 2.4.1.187). Genes: tagA (C772_00257, M7NHA3)
  UDP-N-acetyl-alpha-D-mannosamine + N-acetyl-alpha-D-glucosaminyl-di-trans,octa-cis-undecaprenyl diphosphate = N-acetyl-beta-D-mannosaminyl-(1->4)-N-acetyl-alpha-D-glucosaminyl di-trans,octa-cis-undecaprenyl diphosphate + UDP + H(+) [RHEA:16053]
